# Shigellosis - Pectobacterium parvum
KEGG pathway ppav05131
Organism: Pectobacterium parvum (Prokaryotes > Bacteria > Enterobacteria > Pectobacterium)
Derived from the reference map by orthology, which does not show that the pathway is active here.
Class: Human Diseases > Infectious disease: bacterial

[Genes]
* LOZ86_13270: flagellin FliC [K02406]
* sctF (LOZ86_18960): type III secretion system needle filament subunit SctF [K03221]
* sctE (LOZ86_18880): type III secretion system translocon subunit SctE [K13285]
* LOZ86_18870: IpaD/SipD/SspD family type III secretion system needle tip protein [K13287]
* sctI (LOZ86_18965): type III secretion system inner rod subunit SctI [K22487]
